Solute transport > carrier-mediated transport > APC superfamily > aromatic amino acid transporter (HAAAP)
Lupinus albus, MapMan bin assignment (PLAZA 5.0)

Identifier: 24.2.3.8
Parent bin: Solute transport > carrier-mediated transport > APC superfamily

Genes assigned to this bin (4):
- Lalb_Chr06g0173891
- Lalb_Chr10g0106031
- Lalb_Chr10g0106041
- Lalb_Chr19g0129681
